Organism: Olsenella uli DSM 7084. Proteins placed by automatic annotation (unreviewed entries).

Sub-pathway: S-adenosyl-L-methionine from L-methionine
Step 1 of 1: methionine adenosyltransferase (EC 2.5.1.6). Genes: metK (Olsu_1074, E1QVN1)
  L-methionine + ATP + H2O = S-adenosyl-L-methionine + phosphate + diphosphate [RHEA:21080]

Pathway: S-adenosyl-L-methionine biosynthesis (amino-acid biosynthesis) in Olsenella uli DSM 7084.
